MapMan bin: Cell wall organisation > pectin > rhamnogalacturonan II > biosynthesis > 2-keto-3-deoxymanno-octulosonic acid (KDO) biosynthesis > KDO-8-phosphate synthase
Species: Lotus japonicus
Database: MapMan bin assignment (MapMan store resource 543)
Identifier: 21.3.3.1.2.2
Parent bin: Cell wall organisation > pectin > rhamnogalacturonan II > biosynthesis > 2-keto-3-deoxymanno-octulosonic acid (KDO) biosynthesis

Genes assigned to this bin (1):
- lotjagi1g1v0492600
